Mycolic acid biosynthesis in Glycomyces paridis

Class: Lipid metabolism. Proteins placed by automatic annotation (unreviewed entries).

Member: enoyl-[acyl-carrier-protein] reductase (NADH) (EC 1.3.1.9). Genes: fabI (E9998_05285, A0A4V4HPQ0)
  a 2,3-saturated acyl-[ACP] + NAD(+) = a (2E)-enoyl-[ACP] + NADH + H(+) [RHEA:10240]
